Pathway: beta-Lactam resistance - Arcanobacterium canis
KEGG pathway acas01501
Organism: Arcanobacterium canis (Prokaryotes > Bacteria > Actinomycetota > Arcanobacterium)
The steps and any description are KEGG's general ones. This genome's genes are matched to them by orthology.
Class: Human Diseases > Drug resistance: antimicrobial

The beta-lactam antibiotics are the most widely used group of antibiotics, which exert their effect by interfering with the structural crosslinking of peptidoglycans in bacterial cell walls. Over the past decades, a rapid increase in the number of beta-lactam-resistant clinical isolates is observed. Bacterial resistance to beta-lactam antibiotics can be achieved by any of the following strategies: producing inactivating enzymes called beta-lactamases, altering the beta-lactam targets of penicillin-binding proteins (PBPs), reducing transport of beta-lactams into the periplasmic space via changes in porins, and using the mechanisms for exclusion of beta-lactams by way of efflux pumps. Resistance may result from intrinsic properties of organisms, through gene mutations, and through plasmid- and transposon-specified genes.

[Interactions and regulation (reference wiring, genes placed by orthology)]
* beta-Lactam antibiotics inhibits P7079_05215 [ftsI].

[Genes]
* P7079_04935: glycoside hydrolase family 3 N-terminal domain-containing protein [K01207; EC 3.2.1.52]
* P7079_05215: penicillin-binding protein 2 [K03587; EC 3.4.16.4]
